Xylan degradation in Fonsecaea erecta

Class: Glycan degradation. Proteins placed by automatic annotation (unreviewed entries).

Other members. Genes: AYL99_00102 (A0A178ZWD6)
